Coenzyme metabolism > tetrahydrofolate metabolism > tetrahydrofolate (THF) interconversions > bifunctional 5,10-methylene-THF dehydrogenase and 5,10-methenyl-THF cyclohydrolase
Carica papaya, MapMan bin assignment (PLAZA 5.0)

Identifier: 7.5.7.2
Parent bin: Coenzyme metabolism > tetrahydrofolate metabolism > tetrahydrofolate (THF) interconversions

Genes assigned to this bin (3):
- Cpa.g.sc18.223
- Cpa.g.sc0.4
- Cpa.g.sc169.41
